Organism: Candidatus Erwinia haradaeae. Proteins placed by automatic annotation (unreviewed entries).

Sub-pathway: 1-deoxy-D-xylulose 5-phosphate from D-glyceraldehyde 3-phosphate and pyruvate
Step 1 of 1: 1-deoxy-D-xylulose-5-phosphate synthase (EC 2.2.1.7). Genes: dxs (ERCIPSTX3056_232, A0A451DJJ0)
  D-glyceraldehyde 3-phosphate + pyruvate + H(+) = 1-deoxy-D-xylulose 5-phosphate + CO2 [RHEA:12605]

Pathway: 1-deoxy-D-xylulose 5-phosphate biosynthesis (metabolic intermediate biosynthesis) in Candidatus Erwinia haradaeae.
